Lipoate biosynthesis in Tsuneonella mangrovi C9-11

Genome GCF_002269345.1 (Alphaproteobacteria); 3 of 3 orthologous groups present.

- LipA, Lipoate synthase (COG0320; EC 2.8.1.8): CJO11_RS01080 (WP_095011049.1, 308 aa)
  [[Fe-S] cluster scaffold protein carrying a second [4Fe-4S](2+) cluster] + N(6)-octanoyl-L-lysyl-[protein] + 2 oxidized [2Fe-2S]-[ferredoxin] + 2 S-adenosyl-L-methionine + 4 H(+) = [[Fe-S] cluster scaffold protein] + N(6)-[(R)-dihydrolipoyl]-L-lysyl-[protein] + 4 Fe(3+) + 2 hydrogen sulfide + 2 5'-deoxyadenosine + 2 L-methionine + 2 reduced [2Fe-2S]-[ferredoxin]
- LipB, Lipoate-protein ligase B (COG0321; EC 2.3.1.181): CJO11_RS06470 (WP_095011979.1, 223 aa)
  octanoyl-[ACP] + L-lysyl-[protein] = N(6)-octanoyl-L-lysyl-[protein] + holo-[ACP] + H(+)
- LplA, Lipoate-protein ligase A (COG0095; EC 6.3.1.20): CJO11_RS12655 (WP_095013030.1, 353 aa)
  L-lysyl-[lipoyl-carrier protein] + (R)-lipoate + ATP = N(6)-[(R)-lipoyl]-L-lysyl-[lipoyl-carrier protein] + AMP + diphosphate + H(+)
